(R)-pantothenate biosynthesis in Spirosoma endophyticum

Class: Cofactor biosynthesis. Proteins placed by automatic annotation (unreviewed entries).

Sub-pathway: (R)-pantoate from 3-methyl-2-oxobutanoate
Step 1 of 2: 3-methyl-2-oxobutanoate hydroxymethyltransferase (EC 2.1.2.11). Genes: panB (SAMN05216167_104250, A0A1I1R5E0)
  (6R)-5,10-methylene-5,6,7,8-tetrahydrofolate + 3-methyl-2-oxobutanoate + H2O = 2-dehydropantoate + (6S)-5,6,7,8-tetrahydrofolate [RHEA:11824]

Sub-pathway: beta-alanine from L-aspartate
Step 1 of 1: aspartate 1-decarboxylase (EC 4.1.1.11). Genes: panD (SAMN05216167_101868, A0A1I1I7N6)
  L-aspartate + H(+) = beta-alanine + CO2 [RHEA:19497]

Sub-pathway: (R)-pantothenate from (R)-pantoate and beta-alanine
Step 1 of 1: pantoate--beta-alanine ligase (AMP-forming) (EC 6.3.2.1). Genes: panC (SAMN05216167_11118, A0A1I1YCV8)
  (R)-pantoate + beta-alanine + ATP = (R)-pantothenate + AMP + diphosphate + H(+) [RHEA:10912]
